EMBL GEMs Desulfovibrio inopinatus DSM 10711: Amino acids and related molecules
Organism: Desulfovibrio inopinatus DSM 10711
11 reactions and 8 genes.
The model file names no subsystems; reactions are grouped by the subsystem or pathway that their identifiers have in BiGG, VMH, KEGG or MetaCyc, so a group may be only a fragment of its pathway.

- L-Glutamine + 5-[(5-phospho-1-deoxyribulos-1-ylamino)methylideneamino]-1-(5-phosphoribosyl)imidazole-4-carboxamide → 5-Amino-1-(5-Phospho-D-ribosyl)imidazole-4-carboxamide + D-erythro-1-(Imidazol-4-yl)glycerol 3-phosphate + L-Glutamate + 2 H+ in the cytosol. Imidazole glycerol 3 phosphate synthase (EC 2.4.2.-, 4.1.3.-, 4.3.2.), encoded by WP_027183490.1.
- D-erythro-1-(Imidazol-4-yl)glycerol 3-phosphate + H+ → H2O + 3-(Imidazol-4-yl)-2-oxopropyl phosphate in the cytosol. Imidazoleglycerol phosphate dehydratase (EC 4.2.1.19), encoded by WP_027184854.1.
- L-Glutamate + 3-(Imidazol-4-yl)-2-oxopropyl phosphate → 2-Oxoglutarate + H+ + L-Histidinol phosphate in the cytosol. Histidinol phosphate transaminase (EC 2.6.1.9), encoded by WP_027183489.1 or WP_034643535.1.
- N2-Acetyl-L-ornithine + L-Glutamate ⇌ N-Acetyl-L-glutamate + L Ornithine in the cytosol. Ornithine transacetylase (EC 2.3.1.35), encoded by WP_051261433.1.
- Carbamoyl phosphate + L Ornithine ⇌ L-Citrulline + H+ + Phosphate in the cytosol. Ornithine carbamoyltransferase (EC 2.1.3.3), encoded by WP_084448606.1.
- H2O + S-Ribosyl-L-homocysteine → L-Homocysteine + D-Ribose in the cytosol. 5 deoxyribos 5 ylhomocysteinase (EC 4.4.1.21), no gene assigned.
- L-Cysteine + H2O → H+ + Hydrogen sulfide + Ammonium + Pyruvate in the cytosol. Tryptophanase  L cysteine (EC 4.4.1.1, 4.4.1.28, 4.4.1.8), encoded by WP_027185131.1.
- Reduced thioredoxin + L methionine R oxide → H2O + L-Methionine + Oxidized thioredoxin in the cytosol. L methionine R oxide reductase  trdrd, encoded by WP_027183548.1.
- Hydrogen peroxide + L-Methionine → H2O + L methionine R oxide in the cytosol. L methionine R oxide  H2O2, encoded by WP_027183548.1.
- Hydrogen peroxide + L-Methionine → H2O + L Methionine S oxide in the cytosol. L methionine S oxide reductase  H2O2, encoded by WP_027183548.1.
- Reduced thioredoxin + L Methionine S oxide → H2O + L-Methionine + Oxidized thioredoxin in the cytosol. L methionine S oxide reductase  trdrd (EC 1.8.4.13, 1.8.4.14), encoded by WP_027183548.1.